Organism: Musa acuminata
Source: MapMan bin assignment (PLAZA 5.0)

Component E1 (3):
Ma05_g30930, Ma08_g01890, Ma10_g26650

Component E2 (3):
Ma03_g19480 Ma09_g01140 Ma06_g22260

Dihydrolipoamide component E3 (2):
Ma02_g03980, Ma11_g12560

MapMan bin: Cellular respiration > tricarboxylic acid cycle > 2-oxoglutarate dehydrogenase complex
Identifier: 2.3.4
Parent bin: Cellular respiration > tricarboxylic acid cycle
Child terms with annotated genes: Cellular respiration > tricarboxylic acid cycle > 2-oxoglutarate dehydrogenase complex > component E1 (3); Cellular respiration > tricarboxylic acid cycle > 2-oxoglutarate dehydrogenase complex > component E2 (3); Cellular respiration > tricarboxylic acid cycle > 2-oxoglutarate dehydrogenase complex > dihydrolipoamide dehydrogenase component E3 (2)
